Fatty acid beta-oxidation in Geobacillus subterraneus

Class: Lipid metabolism. Proteins placed by automatic annotation (unreviewed entries).

Member: 3-hydroxyacyl-CoA dehydrogenase (EC 1.1.1.35). Genes: GsuE55_22900 (A0A679FT76)
  a (3S)-3-hydroxyacyl-CoA + NAD(+) = a 3-oxoacyl-CoA + NADH + H(+) [RHEA:22432]
